Target: Osr1
Organism: Rattus norvegicus (translated from human by orthology)
Identifier: A0A8I5ZZT8

Regulation collected from pathway and interaction resources:
A6J4J4 acts on Osr1 [SPIKE; PMID 20164059]
Tgfbr1 acts on Osr1 [HPRD, PhosphoPoint; PMID 15761153]
Tgfbr2 (TGF-beta receptor type-2) acts on Osr1 [HPRD, PhosphoPoint; PMID 15761153]
Wnk1 acts on Osr1 [Kinexus; PMID 18270262]
Ikzf1 represses transcription of Osr1 [ExTRI, NTNU.Curated; PMID 18804520]
Runx2 represses transcription of Osr1 [ExTRI, NTNU.Curated; PMID 18804520]